A KEGG organism pathway
Organism: Aquicella siphonis (Prokaryotes > Bacteria > other Gammaproteobacteria > Aquicella)
Genes are placed on KEGG's reference pathway by orthology. The organism may not use every step.

Reaction sequence 1 (genes listed for only part of it):
1. D-Erythrose 4-phosphate <=> 4-Phospho-D-erythronate. Reaction R01825. No gene is listed for this step.
2. 4-Phospho-D-erythronate <=> 2-Oxo-3-hydroxy-4-phosphobutanoate. 4-Phospho-D-erythronate + NAD+ <=> 2-Oxo-3-hydroxy-4-phosphobutanoate + NADH + H+ (R04210, EC 1.1.1.290). Catalysed by erythronate-4-phosphate dehydrogenase: pdxB (AQUSIP_19870).
3. 2-Oxo-3-hydroxy-4-phosphobutanoate <=> O-Phospho-4-hydroxy-L-threonine. O-Phospho-4-hydroxy-L-threonine + 2-Oxoglutarate <=> 2-Oxo-3-hydroxy-4-phosphobutanoate + L-Glutamate (R05085, EC 2.6.1.52). Catalysed by phosphoserine aminotransferase: serC (AQUSIP_14000).
4. O-Phospho-4-hydroxy-L-threonine => 2-Amino-3-oxo-4-phosphonooxybutyrate. O-Phospho-4-hydroxy-L-threonine + NAD+ <=> 2-Amino-3-oxo-4-phosphonooxybutyrate + NADH + H+ (R05681, EC 1.1.1.262). Catalysed by 4-hydroxythreonine-4-phosphate dehydrogenase: pdxA (AQUSIP_03260).
5. 2-Amino-3-oxo-4-phosphonooxybutyrate => 3-Amino-2-oxopropyl phosphate. 2-Amino-3-oxo-4-phosphonooxybutyrate <=> 3-Amino-2-oxopropyl phosphate + CO2 (R07406, EC 1.1.1.262). Catalysed by 4-hydroxythreonine-4-phosphate dehydrogenase: pdxA.
6. 3-Amino-2-oxopropyl phosphate => Pyridoxine phosphate. 3-Amino-2-oxopropyl phosphate + 1-Deoxy-D-xylulose 5-phosphate <=> Pyridoxine phosphate + Orthophosphate + 2 H2O (R05838, EC 2.6.99.2). Catalysed by pyridoxine 5-phosphate synthase: pdxJ (AQUSIP_11140).
7. Pyridoxine phosphate => Pyridoxal phosphate. Reaction R00278. No gene is listed for this step.

Name of this pathway: Vitamin B6 metabolism - Aquicella siphonis
KEGG pathway asip00750
Class: Metabolism > Metabolism of cofactors and vitamins
